glutathione degradation

Organism: Zea mays B97
Source: MaizeGDB_E2P2_B97 E2P2 pathway table (computationally predicted pathway/genome database)

Steps:
1. glutathione + H2O => L-cysteinylglycine + L-glutamate (EC 2.3.2.2; RXNQT-4143)
   enzyme: gamma-glutamyltransferase, encoded by Zm00018ab083120, Zm00018ab121520, Zm00018ab312660, Zm00018ab352160

Genes (4): Zm00018ab083120, Zm00018ab121520, Zm00018ab312660, Zm00018ab352160

Identifier: PWYQT-4432
Pathway class: Cofactor, Carrier, and Vitamin Degradation
Linked pathways: glutathione -> glutathione biosynthesis
Evidence in the reference record: computational, experimental
References: PMID 12620619, 11169096, 11672438

Summary (from the reference record of this pathway):
General background: The tripeptide thiol glutathione (GSH; L-γ-glutamyl-L-cysteinylglycine) is ubiquitous in the vast majority of organisms. It is considered the most abundant low-molecular weight plant thiol reaching concentrations up to 2-3 mM in the cytoplasm [PMID 11489184]. In plants glutathione is linked to many processes, particularly to such involved in protection against a variety of environmental stresses [PMID 15308753]. While the glutathione biosynthesis is well investigated the degradation of glutathione and its physiological role in plants remains less well understood. However, the homeostasis of glutathione appears to be crucial for many pathways including those involved in cellular defense and sulfur metabolism [PMID 11997376]. In contrary to the biosynthesis of glutathione that takes place in the cytoplasma [PMID 15610346] the degradation of glutathione has been shown to occur in the apoplastic space [PMID 17316175] and/or the vacuole [PMID 17316176] indicating a rescue mechanism of valuable compounds. Therefore the degradation of glutathione has been proposed as a mean to provide for the γ-glutamyl cycle, hence forming γ-glutamyl amino acids that can be recycled and transferred back into the cell. The ability of γ-glutamyltransferases (GGT's) to transfer the γ-glutamyl group of glutathione to a diversity of acceptors [PMID 2868390] provides the metabolic tool to both degrade glutathione and form a variety of γ-glutamyl amino acid and cysteinylglycine. It has been proposed that GGT's may contribute to xenobiotics metabolism by processing the sequestration and further metabolism of glutathione conjugates [PMID 17316176] similar to the detoxifying role of GHS S-transferases forming less reactive or storage conjugates [PMID 16665956] [PMID 15012285]. About the pathway: The degradation of glutathione in this pathway is carried out by two enzymes, the γ-glutamyltransferase (syn. γ-glutamyl transpeptidase) and an extracellular dipeptidase that has not yet been characterized in Arabidopsis. As a result the amino acids L-glutamate, L-cystein and glycine are released from glutathione. The first and key-enzymatic step is the cleavage of the γ-peptide bond between glutamate and cysteine within the glutathione molecule. The only enzyme known to catalyze this step, i.e. γ-glutamyltransferase has been identified in Arabidopsis thaliana as a small gene family of four members (GGT1 - 4). While GGT1 - 3 have been shown to exhibit γ-glutamyltransferase activity the fourth member (GGT4, At1g69820) is considered a pseudogene [PMID 17316175]. The three GGT's identified in Arabidopsis are specifically expressed in different tissues indicating a non-redundant role of glutathione degradation within the plants. The apoplastic GGT1 is mostly active in vascular tissues such as phloem and does not overlap with the second apoplastic GGT2 that is limited to developing siliques [PMID 17316175]. The remaining GGT3 has been shown to be active in the central vacuole, thus covering a different part of the cell for glutathione degradation [PMID 17316176]. For all three GGT's (beside the degradation of glutathione) various involvements in cell processes have been proposed such as mitigating oxidative stress by metabolizing oxidized glutathione (GSSG) (GGT1), γ-glutamyl cycle and the formation of γ-glutamyl amino acids (GGT2) and contribution to xenobiotics metabolism (GGT3) but overall the physiological function of the GGT enzymes in plants remains largely unknown.
